Pectin degradation in Cereibacter azotoformans

Class: Glycan metabolism. Proteins placed by automatic annotation (unreviewed entries).

Sub-pathway: 2-dehydro-3-deoxy-D-gluconate from pectin
Step 4 of 5: 5-dehydro-4-deoxy-D-glucuronate isomerase (EC 5.3.1.17). Genes: kduI (C8J28_108188, A0A2T5K7R8)
  5-dehydro-4-deoxy-D-glucuronate = 3-deoxy-D-glycero-2,5-hexodiulosonate [RHEA:23896]
